seleno-amino acid detoxification and volatilization III

Organism: Medicago truncatula
Source: MtruncatulaCyc table of 20230103 (computationally predicted pathway/genome database)

Reactions in order:
1. L-selenocysteine + S-adenosyl-L-methionine => Se-methyl-L-selenocysteine + S-adenosyl-L-homocysteine + H+ (EC 2.1.1.280; RXN-11061)
   enzyme: selenocysteine methyltransferase, encoded by MtrunA17_Chr5g0423571, MtrunA17_Chr7g0260091
2. Se-methyl-L-selenocysteine + H2O => methaneselenol + pyruvate + ammonium (EC 4.4.1.11; RXN-11063)
   no enzyme is linked to this step in the database
3. 2 methaneselenol + an oxidized electron carrier => dimethyl diselenide + a reduced two electron carrier (RXN-11042; spontaneous)

Genes (2): MtrunA17_Chr5g0423571, MtrunA17_Chr7g0260091

Identifier: PWY-6933
Synonyms: Se volatilization III; Se-amino acid detoxification and volatilization III; selenium volatilization III; seleno-compound volatilization III; dimethyldiselenide biosynthesis; DMeDSe biosynthesis; DMDSe biosynthesis
Pathway class: Seleno-Amino Acid Detoxification
Linked pathways: L-selenocysteine -> seleno-amino acid biosynthesis (plants)
Evidence in the reference record: computational

Summary (from the reference record of this pathway):
General Background Selenium is an essential micronutrient for animals and humans but has not yet been proven to be an essential micronutrient for land plants [PMID 11683552, 16307305]. There is evidence, however, of Chlamydomonas proteins that contains a selenocysteine residue suggesting that algal species might also require Se0 [PMID 17105189, 12110581]. The health requirement of Se0 for humans and animals can be met by crops and forage plants that contain selenocompounds. Helianthus annuus among the oilseed crops was shown to be a good source for this micronutrient [PMID 15012198]. In addition, there is evidence that certain seleno-compounds, including selenomethylselenocysteine, have anti-carcinogenic properties [PMID 21213327, 14748935]. Despite its importance as a micronutrient, higher concentrations of Se0 are toxic to humans, other animals, and plants largely because transporters and enzymes involved in sulfur and sulfo-compound metabolism can often erroneously substitute Se0 for sulfur and can misincorporate seleno-amino acids into proteins [PMID 21913064, 12753978, 16661781]. In general, plants take up both selenate and selenite from soil. A series of reduction steps converts selenate to selenide / hydrogen selenide and this is assimilated into the seleno-amino acids selenocysteine and selenomethionine [PMID 19309459]. In Se accumulator plants, these seleno-amino acids may be modified to create organic seleno-compounds for storage. Seasonal weeds like Silene gallica and Avena sterilis ludoviciana along with perennial weeds like Cirsium arvense employ this strategy and accumulate high amounts of Se0 [PMID 19800657]. Se accumulation can help to protect plants against attacks by prairie dogs, insects, and fungi (see refs in [PMID 21628258]). Other plants, like Arabidopsis thaliana col generate seleno-compounds as well, but rather than storing them, they transform them into less toxic volatile compounds such as dimethyl diselenide (DMDSe) that can then be released from the plants [PMID 10759525]. This process is also called phytovolatilization [PMID 19656903]. While these strategies directly benefit the plants that employ them, they can also be put to use for the phytoremediation of seleniferous soils that contain dangerously high amounts of Se0. Numerous insights into endogenous seleno-compound metabolism in plants have been gained through efforts to engineer plants that show improved selenium phytoremediation abilities [PMID 15005814, 19800657, 19893365, 17445958, 10759525]. About this pathway To reduce the risk of misincorporating selenocysteine into proteins, this compound can be methylated to form the non-coding seleno-amino acid selenomethylselenocysteine. Some Se hyperaccumulating plants may contain very high levels of this compound. In addition Se-non-accumulators and accumulators may also further metabolize selenomethylselenocysteine to produce the volatile dimethyl diselenide. For example, this compound, and not dimethyl selenide appears to be the only seleno-volatile compound produced by the hyperaccumulator Astragalus bisulcatus whereas both are made by Brassica juncea [PMID 14671009]. The exact steps involved in this pathway have not been elucidated. It is possible that a series of reactions involving first a selenium methylselenocysteine selenoxide intermediate and then a methaneseleniol intermediate are required, similar to the enzymatic steps observed for dimethyldisulfide biosynthesis [PMID 16307305]. It is also possible that some of the selenocysteine can be shunted toward dimethyl selenide production if enzymes such as the bacterial thiopurine methyltransferase are found to occur in plants [PMID 12003960, 16307305]. Selenocysteine may also be used to form L-γ-glutamyl-Se-methylselenocysteine as this compound has been seen to accumulate in Arabidopsis over-expressing a selenocysteine methyltransferase enzyme and natively, in the hyperaccumulator Astragalus bisulcatus [PMID 5370015, 16307305].
